Pathway: Mitophagy - animal - Ahaetulla prasina (Asian vine snake)
KEGG pathway apri04137
Organism: Ahaetulla prasina (Asian vine snake) (Eukaryotes > Animals > Reptiles > Squamata)
Genes are placed on KEGG's reference pathway by orthology. The organism may not use every step.
Class: Cellular Processes > Transport and catabolism

[Interactions and regulation (reference wiring, genes placed by orthology)]
  AMFR activates the complex of UBA52 group (UBA52, RPS27A, UBC, UBB, 131189108 [RP-L40e]) + MFN1 group (MFN1, MFN2, RHOT1, RHOT2, FKBP8) by ubiquitination.
  SMURF1/SMURF2 activates the complex of UBA52 group + MFN1 group by ubiquitination.
  TRAF2/131189602 [TRAF2]/131190217 [TRAF2] activates the complex of UBA52 group + MFN1 group by ubiquitination.
  MARCHF5/131204022 [MARCH5] activates the complex of UBA52 group + MFN1 group by ubiquitination.
  AMBRA1 activates PINK1 and HUWE1.
  PINK1 activates BCL2L1 by phosphorylation.
  BCL2L1 inhibits PGAM5.
  PGAM5 inhibits FUNDC1 by dephosphorylation.
  FUNDC1 binds GABARAPL2 group (GABARAPL2, GABARAPL1, GABARAP, MAP1LC3B, MAP1LC3C, MAP1LC3A, 131186853 [MAP1LC], 131192419 [MAP1LC]).
  HUWE1 activates the complex of UBA52 group + MFN1 group by ubiquitination.
  The complex of PINK1 + TOMM40L/TOMM40 + TOMM20L/TOMM20 + TOMM7 activates SIAH1, ARIH1 and BECN1.
  The complex of PINK1 + TOMM40L/TOMM40 + TOMM20L/TOMM20 + TOMM7 activates PRKN by phosphorylation.
  ARIH1 activates the complex of UBA52 group + MFN1 group by ubiquitination.
  SIAH1 activates the complex of UBA52 group + MFN1 group by ubiquitination.
  PRKN activates the complex of UBA52 group + MFN1 group by ubiquitination.
  PRKN inhibits MFN2.
  MFN2 binds OPA1.
  MUL1/131200417 [MUL1] activates the complex of UBA52 group + MFN1 group by ubiquitination.
  TBK1 activates SQSTM1, CALCOCO2 and OPTN by phosphorylation.
  CALCOCO2 binds GABARAPL2 group.
  SQSTM1 binds GABARAPL2 group.
  OPTN binds GABARAPL2 group.
  USP8 activates PRKN.
  USP15 inhibits MFN1 group.
  MFN1 group binds TAX1BP1, SQSTM1, CALCOCO2, OPTN and NBR1.
  TAX1BP1 binds GABARAPL2 group.
  NBR1 binds GABARAPL2 group.
  USP30 inhibits MFN1 group.
  CSNK2A2 group (CSNK2A2, CSNK2A1, CSNK2B, 131196364 [CSNK2A]) inhibits FUNDC1 by phosphorylation.
  SRC inhibits FUNDC1 by phosphorylation.
  ULK1 activates FUNDC1, BNIP3 and BNIP3L by phosphorylation.
  BNIP3L binds GABARAPL2 group.
  BNIP3 binds GABARAPL2 group.
  EIF2AK3 phosphorylates EIF2S1.
  EIF2S1 activates ATF4.
  ATF4 induces expression of PRKN.
  HRAS group (HRAS, KRAS, NRAS, MRAS, RRAS2, RRAS, 131198388 [KRAS]) indirectly activates HIF1A.
  HIF1A induces expression of BNIP3 and BNIP3L.
  MAPK9/MAPK8/MAPK10 activates JUN by phosphorylation.
  E2F1 induces expression of BNIP3.
  RELA represses expression of BNIP3.
  BCL2L13 binds GABARAPL2 group.
  FKBP8 binds GABARAPL2 group.
  MUL1/131200417 [MUL1] binds GABARAPL2 group.
  SAMM50 binds GABARAPL2 group.
  PHB2/131188724 [PHB2] binds GABARAPL2 group.
  NLRX1 binds GABARAPL2 group.
  MTX1/MTX3/MTX2 binds GABARAPL2 group.
  FOXO3 activates CITED2.
  CITED2 represses expression of BNIP3L.
  SP1 induces expression of BNIP3L.
  TP53 induces expression of BNIP3L.
  RABGEF1 activates RAB5A/RAB5B/RAB5C.
  The complex of MON1B/MON1A + 131185239 [CCZ1] activates RAB7A/131190271 [RAB7A].
  PRKN indirectly activates 131189686 [MITF] and TFE3.
  FIS1 activates TBC1D15/TBC1D17.
  TBC1D15/TBC1D17 activates RAB7A/131190271 [RAB7A].

[Genes]
  HRAS (131184917): GTPase HRas [K02833]
  UBA52 (131188300): ubiquitin-large subunit ribosomal protein L40e [K02927]
  131189108: ubiquitin-large subunit ribosomal protein L40e [K02927]
  RPS27A (131189091): ubiquitin-small subunit ribosomal protein S27Ae [K02977]
  CSNK2A2 (131184436): casein kinase II subunit alpha' [K03097; EC 2.7.11.1]
  CSNK2A1 (131195362): casein kinase II subunit alpha [K03097; EC 2.7.11.1]
  131196364: casein kinase II subunit alpha-like [K03097; EC 2.7.11.1]
  CSNK2B (131189608): casein kinase II subunit beta [K03115]
  TRAF2 (131186030): TNF receptor-associated factor 2 isoform X1 [K03173; EC 2.3.2.27]
  131189602: TNF receptor-associated factor 2-like [K03173; EC 2.3.2.27]
  131190217: TNF receptor-associated factor 1-like [K03173; EC 2.3.2.27]
  EIF2S1 (131187504): eukaryotic translation initiation factor 2 subunit 1 [K03237]
  ATF4 (131202229): cyclic AMP-dependent transcription factor ATF-4 [K04374]
  MAPK9 (131190845): mitogen-activated protein kinase 9 isoform X1 [K04440; EC 2.7.11.24]
  MAPK8 (131200243): mitogen-activated protein kinase 8 isoform X1 [K04440; EC 2.7.11.24]
  MAPK10 (131202781): mitogen-activated protein kinase 10 isoform X1 [K04440; EC 2.7.11.24]
  JUN (131193919): transcription factor Jun [K04448]
  TP53 (131197474): cellular tumor antigen p53 isoform X1 [K04451]
  SIAH1 (131184425): E3 ubiquitin-protein ligase SIAH1 isoform X1 [K04506; EC 2.3.2.27]
  PRKN (131190781): E3 ubiquitin-protein ligase parkin [K04556; EC 2.3.2.31]
  BCL2L1 (131194852): bcl-2-like protein 1 [K04570]
  SMURF1 (131185332): E3 ubiquitin-protein ligase SMURF1 [K04678; EC 2.3.2.26]
  SMURF2 (131192277): E3 ubiquitin-protein ligase SMURF2 [K04678; EC 2.3.2.26]
  SP1 (131189583): transcription factor Sp1 isoform X1 [K04684]
  RELA (131186557): transcription factor p65 [K04735]
  TBK1 (131201940): serine/threonine-protein kinase TBK1 isoform X1 [K05410; EC 2.7.11.10]
  PINK1 (131186951): serine/threonine-protein kinase PINK1, mitochondrial [K05688; EC 2.7.11.1]
  SRC (131196195): proto-oncogene tyrosine-protein kinase Src [K05704; EC 2.7.10.2]
  MFN2 (131187148): mitofusin 2 [K06030; EC 3.6.5.-]
  SAMM50 (131202310): outer membrane protein insertion porin family [K07277]
  131198388: GTPase KRas [K07827]
  KRAS (131202281): GTPase KRas [K07827]
  NRAS (131195174): GTPase NRas [K07828]
  RRAS2 (131186042): Ras-related protein R-Ras2 [K07830]
  RRAS (131196674): Ras-related protein R-Ras2 [K07830]
  MRAS (131204418): Ras-related protein M-Ras [K07831]
  RHOT1 (131191006): mitochondrial Rho GTPase 1 [K07870; EC 3.6.5.-]
  RHOT2 (131185192): mitochondrial Rho GTPase 2 [K07871; EC 3.6.5.-]
  RAB5A (131198762): Ras-related protein Rab-5A [K07887]
  RAB5B (131189725): Ras-related protein Rab-5B [K07888]
  RAB5C (131197763): Ras-related protein Rab-5C [K07889]
  131190271: Ras-related protein Rab-7A [K07897; EC 3.6.5.2]
  RAB7A (131190790): Ras-related protein Rab-7A [K07897; EC 3.6.5.2]
  HIF1A (131188010): hypoxia-inducible factor 1-alpha [K08268]
  BECN1 (131198406): beclin [K08334]
  GABARAPL2 (131184443): GABA(A) receptor-associated protein [K08341]
  GABARAPL1 (131190016): GABA(A) receptor-associated protein [K08341]
  GABARAP (131197157): GABA(A) receptor-associated protein [K08341]
  UBC (131185757): ubiquitin B/C [K08770]
  UBB (131188621): ubiquitin B/C [K08770]
  EIF2AK3 (131197308): eukaryotic translation initiation factor 2-alpha kinase 3 isoform X1 [K08860; EC 2.7.11.1]
  TFE3 (131192585): LOW QUALITY PROTEIN: transcription factor E3 [K09105]
  FOXO3 (131193739): forkhead box protein O3 isoform X1 [K09408]
  131189686: microphthalmia-associated transcription factor isoform X1 [K09455]
  FKBP8 (131187838): peptidyl-prolyl cis-trans isomerase FKBP8 [K09574; EC 5.2.1.8]
  MAP1LC3B (131184000): microtubule-associated protein 1 light chain [K10435]
  131186853: microtubule-associated protein 1 light chain [K10435]
  MAP1LC3C (131189545): microtubule-associated protein 1 light chain [K10435]
  131192419: microtubule-associated protein 1 light chain [K10435]
  MAP1LC3A (131194659): microtubule-associated protein 1 light chain [K10435]
  HUWE1 (131193311): E3 ubiquitin-protein ligase HUWE1 isoform X1 [K10592; EC 2.3.2.26]
  AMFR (131184079): E3 ubiquitin-protein ligase AMFR [K10636; EC 2.3.2.36]
  MARCHF5 (131200425): E3 ubiquitin-protein ligase MARCHF5 isoform X1 [K10660; EC 2.3.2.27]
  131204022: E3 ubiquitin-protein ligase MARCHF5-like [K10660; EC 2.3.2.27]
  TOMM40L (131186846): mitochondrial import receptor subunit TOM40 [K11518]
  TOMM40 (131204422): mitochondrial import receptor subunit TOM40 [K11518]
  USP8 (131184487): ubiquitin carboxyl-terminal hydrolase 8 [K11839; EC 3.4.19.12]
  USP30 (131185901): ubiquitin carboxyl-terminal hydrolase 30 isoform X1 [K11851; EC 3.4.19.12]
  ARIH1 (131184633): E3 ubiquitin-protein ligase ARIH1 isoform X1 [K11968; EC 2.3.2.31]
  NLRX1 (131203820): NLR family member X1 [K12653]
  131191009: transitional endoplasmic reticulum ATPase [K13525]
  VCP (131192895): transitional endoplasmic reticulum ATPase [K13525]
  SQSTM1 (131191507): sequestosome 1 [K14381]
  BNIP3 (131200965): BCL2/adenovirus E1B 19 kDa protein-interacting protein 3 [K15464]
  BNIP3L (131203831): BCL2/adenovirus E1B 19 kDa protein-interacting protein 3-like [K15465]
  BCL2L13 (131202017): Bcl-2-like protein 13 [K15485]
  PGAM5 (131185885): serine/threonine-protein phosphatase PGAM5, mitochondrial isoform X1 [K15637; EC 3.1.3.16]
  MUL1 (131187243): mitochondrial ubiquitin ligase activator of NFKB 1 isoform X1 [K15688; EC 2.3.2.27]
  131200417: mitochondrial ubiquitin ligase activator of nfkb 1-A-like [K15688; EC 2.3.2.27]
  OPA1 (131201443): dynamin-like 120 kDa protein, mitochondrial isoform X1 [K17079; EC 3.6.5.5]
  131188724: prohibitin 2 [K17081]
  PHB2 (131193689): prohibitin 2 [K17081]
  E2F1 (131195280): transcription factor E2F1 isoform X1 [K17454]
  TOMM20L (131188037): mitochondrial import receptor subunit TOM20 [K17770]
  TOMM20 (131189791): mitochondrial import receptor subunit TOM20 [K17770]
  TOMM7 (131196663): mitochondrial import receptor subunit TOM7 [K17771]
  MTX1 (131186529): metaxin [K17776]
  MTX3 (131191350): metaxin [K17776]
  MTX2 (131201764): metaxin [K17776]
  ATG9B (131196511): autophagy-related protein 9 [K17907]
  FIS1 (131197723): mitochondrial fission 1 protein [K17969]
  AMBRA1 (131187462): activating molecule in BECN1-regulated autophagy protein 1 [K17985]
  FUNDC1 (131199711): FUN14 domain-containing protein 1 [K17986]
  NBR1 (131196813): next to BRCA1 gene 1 protein [K17987]
  TBC1D17 (131197732): TBC1 domain family member 17 [K19945]
  OPTN (131202171): optineurin [K19946]
  RABGEF1 (131188862): Rab5 GDP/GTP exchange factor [K20131]
  TBC1D15 (131202685): TBC1 domain family member 15 [K20168]
  MON1B (131191301): vacuolar fusion protein MON1 [K20195]
  MON1A (131192333): vacuolar fusion protein MON1 [K20195]
  USP15 (131202312): ubiquitin carboxyl-terminal hydrolase 15 isoform X1 [K21343; EC 3.4.19.12]
  TAX1BP1 (131198636): Tax1-binding protein 1 [K21347]
  CALCOCO2 (131197795): calcium-binding and coiled-coil domain-containing protein 2 [K21348]
  MFN1 (131200880): mitofusin 1 [K21356; EC 3.6.5.-]
  ULK1 (131185580): serine/threonine-protein kinase ULK1 [K21357; EC 2.7.11.1]
  CITED2 (131191970): Cbp/p300-interacting transactivator 2 [K21361]
  131185239: vacuolar fusion protein CCZ1, animal type [K27045]
